EMBL GEMs Wenzhouxiangella marina KCTC 42284: Nucleotide Metabolism
Organism: Wenzhouxiangella marina KCTC 42284
3 reactions and 3 genes.
The model file names no subsystems; reactions are grouped by the subsystem or pathway that their identifiers have in BiGG, VMH, KEGG or MetaCyc, so a group may be only a fragment of its pathway.

1. Adenylate kinase (Inorganic triphosphate) (ADK2), EC 2.7.4.3
   AMP + Inorganic triphosphate ⇌ ADP + Diphosphate  (cytosol)
   Genes: WP_049724349.1

2. CMP deaminase (CMPDAi), EC 3.5.4.12
   CMP + H+ + H2O → Ammonium + UMP  (cytosol)
   Genes: WP_049725620.1

3. 5-Methylcytosine aminohydrolase (MCSNAH), EC 3.5.4.1
   H+ + H2O + 5-Methylcytosine ⇌ Ammonium + Thymine  (cytosol)
   Genes: WP_049725360.1

Genes: WP_049724349.1, WP_049725620.1, WP_049725360.1